# Protein biosynthesis > ribosome biogenesis > small ribosomal subunit (SSU) > SSU processome > pre-40S ribosomal subunit nuclear assembly > assembly factor (SWA3/RH36)

Organism: Zea mays
Source: MapMan bin assignment (PLAZA 5.0)

Genes assigned to this bin (1):
- LOC103633469 (DEAD-box ATP-dependent RNA helicase 36)

Identifier: 17.1.3.2.1.14
Parent bin: Protein biosynthesis > ribosome biogenesis > small ribosomal subunit (SSU) > SSU processome > pre-40S ribosomal subunit nuclear assembly
